AGORA2 Enterococcus faecalis ERR2230105: NAD metabolism
Organism: Enterococcus faecalis ERR2230105
11 reactions and 9 genes.

- ATP + NAD+ → ADP + H+ + NADP+ in the cytosol. NAD Kinase (EC 2.7.1.23), encoded by ERR2230105.contigs.RAST.CDS.1883. Rhea 18632; KEGG R00104; MetaNetX MNXR101882.
- dTTP + NAD+ → dTDP + H+ + NADP+ in the cytosol. NAD kinase (dTTP) (EC 2.7.1.23), encoded by ERR2230105.contigs.RAST.CDS.1883. MetaNetX MNXR94325.
- Hydrogen peroxide + H+ + NADH → 2 H2O + NAD+ in the cytosol. NADH peroxidase, encoded by ERR2230105.contigs.RAST.CDS.1919.
- phosphate + N-Ribosylnicotinamide ⇌ H+ + Nicotinamide + alpha-D-Ribose 1-phosphate in the cytosol. Purine-Nucleoside Phosphorylase (EC 2.4.2.-, 2.4.2.1), encoded by (ERR2230105.contigs.RAST.CDS.303 or ERR2230105.contigs.RAST.CDS.302) or ERR2230105.contigs.RAST.CDS.302. KEGG R02294; MetaNetX MNXR103048.
- H2O + Nicotinamide → Nicotinate + Ammonium in the cytosol. nicotinamidase (EC 3.5.1.19), encoded by ERR2230105.contigs.RAST.CDS.1177. MetaNetX MNXR83458.
- H+ + Nicotinate + 5-Phospho-alpha-D-ribose 1-diphosphate → Nicotinate D-ribonucleotide + Diphosphate in the cytosol. NAPRTase (EC 2.4.2.11), encoded by ERR2230105.contigs.RAST.CDS.1844. MetaNetX MNXR101910.
- ATP + H+ + Nicotinate D-ribonucleotide → Deamino-NAD+ + Diphosphate in the cytosol. Nicotinate-Nucleotide Adenylyltransferase (EC 2.7.7.1, 2.7.7.18), encoded by ERR2230105.contigs.RAST.CDS.136. Rhea 22863; KEGG R03005; MetaNetX MNXR101978.
- ATP + Deamino-NAD+ + Ammonium → AMP + H+ + NAD+ + Diphosphate in the cytosol. NAD synthase (nh3) (EC 6.3.1.5, 6.3.5.1), encoded by ERR2230105.contigs.RAST.CDS.1843. Rhea 21191; KEGG R00189; MetaNetX MNXR101897.
- 5,6-Dimethylbenzimidazole + Nicotinate D-ribonucleotide → N1-(5-Phospho-alpha-D-ribosyl)-5,6-dimethylbenzimidazole + H+ + Nicotinate in the cytosol. Nicotinate-nucleotide dimethylbenzimidazole phosphoribosyltransferase (EC 2.4.2.21), no gene assigned. MetaNetX MNXR3837.
- H+ + Nicotinate + alpha-D-Ribose 1-phosphate ⇌ Nicotinate D-ribonucleoside + phosphate in the cytosol. nucleotide phosphatase (EC 2.4.2.1), encoded by ERR2230105.contigs.RAST.CDS.302 or ERR2230105.contigs.RAST.CDS.303. MetaNetX MNXR3856.
- H2O + Nicotinate D-ribonucleotide → Nicotinate D-ribonucleoside + phosphate in the cytosol. Nicotinate D-Ribonucleotide Phosphohydrolase (EC 3.1.3.-, 3.1.3.5), encoded by ERR2230105.contigs.RAST.CDS.1407. Rhea 30938; KEGG R03346; MetaNetX MNXR102027.